Sulfur relay system - Blochmannia endosymbiont of Colobopsis nipponica
KEGG pathway bec04122
Organism: Blochmannia endosymbiont of Colobopsis nipponica (Prokaryotes > Bacteria > Enterobacteria > Blochmanniella)
Projected from a reference pathway through KEGG orthologs, so not all of it need apply to this organism.
Class: Genetic Information Processing > Folding, sorting and degradation

Interactions and regulation (reference wiring, genes placed by orthology):
  GN160_02835 [iscS] activates tusA.
  tusA activates tusD.
  tusD activates tusC and GN160_00160 [tusE].
  GN160_00160 [tusE] activates mnmA by binding.
  dsrH activates tusC.
  GN160_02835 [iscS] activates thiI.

Genes:
  GN160_02835: IscS subfamily cysteine desulfurase [K04487; EC 2.8.1.7]
  tusA (GN160_02235): sulfurtransferase TusA [K04085; EC 2.8.1.-]
  dsrH (GN160_02655): sulfurtransferase complex subunit TusB [K07237]
  tusC (GN160_02650): sulfurtransferase complex subunit TusC [K07236]
  tusD (GN160_02645): sulfurtransferase complex subunit TusD [K07235; EC 2.8.1.-]
  GN160_00160: TusE/DsrC/DsvC family sulfur relay protein [K11179; EC 2.8.1.-]
  mnmA (GN160_00280): tRNA 2-thiouridine(34) synthase MnmA [K00566; EC 2.8.1.13]
  thiI (GN160_01015): tRNA 4-thiouridine(8) synthase ThiI [K03151; EC 2.8.1.4]
